Lysine metabolism in Lactobacillus crispatus FB077 07
Subsystem of AGORA2 Lactobacillus crispatus FB077 07, a genome-scale metabolic model of Lactobacillus crispatus FB077 07, version 2.01. It holds 7 reactions and 10 genes.
Reactions are grouped by the subsystem they have in other AGORA2 strains.

- L-Aspartate 4-semialdehyde + Pyruvate <-> 4-hydroxy-tetrahydrodipicolinate + H2O + H+ in the cytoplasm. 4-hydroxy-tetrahydrodipicolinate synthase, encoded by 883092.3.953.peg.
- 4-hydroxy-tetrahydrodipicolinate + H+ + NADH <-> H2O + NAD+ + 2,3,4,5-Tetrahydrodipicolinate in the cytoplasm. 4-hydroxy-tetrahydrodipicolinate reductase, encoded by 883092.3.952.peg.
- L-glutamate + H2O + H+ + 2,3,4,5-Tetrahydrodipicolinate -> LL-2,6-Diaminoheptanedioate + 2-Oxoglutarate in the cytoplasm. L,L-diaminopimelate aminotransferase (irreversible), encoded by 883092.3.955.peg.
- LL-2,6-Diaminoheptanedioate <-> meso-2,6-Diaminoheptanedioate in the cytoplasm. diaminopimelate epimerase (EC 5.1.1.7), encoded by WP_005718898.1 or HMPREF9249_RS04845.
- 2-Oxoglutarate + N6-Acetyl-LL-2,6-diaminoheptanedioate <-> N Acetyl L 2 amino 6 oxopimelate + L-glutamate in the cytoplasm. Acetyl-L,L-diaminopimelate aminotransferase (EC 2.6.1.-), encoded by 883092.3.641.peg or 883092.3.954.peg.
- N2-Acetyl-L-aminoadipyl-delta-phosphate + NADPH -> N2-Acetyl-L-aminoadipate semialdehyde + NADP+ + phosphate in the cytoplasm. Lysine biosynthesis AAA pathway 2/AcetylCoA to Lysine, encoded by HMPREF9249_RS04805 or WP_005728103.1.
- H2O + N6-Acetyl-LL-2,6-diaminoheptanedioate -> LL-2,6-Diaminoheptanedioate + Acetate in the cytoplasm. N-acetyl-L,L-diaminopimelate deacetylase irreversible, encoded by 883092.3.958_17.peg.